Phospholipid metabolism in Bradyrhizobium sacchari

Class: Lipid metabolism. Proteins placed by automatic annotation (unreviewed entries).

Member: acyl phosphate:glycerol-3-phosphate acyltransferase (EC 2.3.1.275). Genes: plsY (FBZ95_103682, A0A560K6J8)
  an acyl phosphate + sn-glycerol 3-phosphate = a 1-acyl-sn-glycero-3-phosphate + phosphate [RHEA:34075]
Member: phosphate acyltransferase (EC 2.3.1.274). Genes: plsX (FBZ95_103766, A0A560K7E2)
  a fatty acyl-[ACP] + phosphate = an acyl phosphate + holo-[ACP] [RHEA:42292]
